CTP biosynthesis via salvage pathway in Tepidimicrobium xylanilyticum

Class: Pyrimidine metabolism. Proteins placed by automatic annotation (unreviewed entries).

Sub-pathway: CTP from cytidine
Step 1 of 3: uridine/cytidine kinase (EC 2.7.1.48). Genes: udk (SAMN05660923_00451, A0A1H2SIZ8)
  uridine + ATP = UMP + ADP + H(+) [RHEA:16825]
  cytidine + ATP = CMP + ADP + H(+) [RHEA:24674]
